One subsystem of EMBL GEMs Mycoplasma spumans ATCC 19526, a genome-scale metabolic model of Mycoplasma spumans ATCC 19526: 6 reactions and 4 genes.
The model file names no subsystems; reactions are grouped by the subsystem or pathway that their identifiers have in BiGG, VMH, KEGG or MetaCyc, so a group may be only a fragment of its pathway.

reaction | equation | compartment | EC | gene rule | PMID
Glucose 6 phosphate isomerase | D-Glucose 6-phosphate ⇌ Beta D glucose 6 phosphate | cytosol | 5.3.1.9 | WP_027122823.1 | -
Ribose-5-phosphate isomerase | Alpha-D-Ribose 5-phosphate ⇌ D-Ribulose 5-phosphate | cytosol | 5.3.1.6 | WP_027122974.1 | -
Ribulose 5-phosphate 3-epimerase | D-Ribulose 5-phosphate ⇌ D-Xylulose 5-phosphate | cytosol | 5.1.3.1 | WP_027122423.1 | -
Transketolase | Alpha-D-Ribose 5-phosphate + D-Xylulose 5-phosphate ⇌ Glyceraldehyde 3-phosphate + Sedoheptulose 7-phosphate | cytosol | 2.2.1.1 | WP_027122692.1 | -
Transaldolase | Glyceraldehyde 3-phosphate + Sedoheptulose 7-phosphate ⇌ D-Erythrose 4-phosphate + D-Fructose 6-phosphate | cytosol | 2.2.1.2 | - | -
Transketolase | D-Erythrose 4-phosphate + D-Xylulose 5-phosphate ⇌ D-Fructose 6-phosphate + Glyceraldehyde 3-phosphate | cytosol | 2.2.1.1 | WP_027122692.1 | -

Subsystem: Pentose phosphate pathway